Tetrahydrofolate biosynthesis in Thermovenabulum gondwanense

Class: Cofactor biosynthesis. Proteins placed by automatic annotation (unreviewed entries).

Sub-pathway: 2-amino-4-hydroxy-6-hydroxymethyl-7,8-dihydropteridine diphosphate from 7,8-dihydroneopterin triphosphate
Step 4 of 4: 2-amino-4-hydroxy-6-hydroxymethyldihydropteridine diphosphokinase (EC 2.7.6.3). Genes: sulD (ATZ99_11210, A0A162MKL6)
  6-hydroxymethyl-7,8-dihydropterin + ATP = (7,8-dihydropterin-6-yl)methyl diphosphate + AMP + H(+) [RHEA:11412]

Sub-pathway: 7,8-dihydrofolate from 2-amino-4-hydroxy-6-hydroxymethyl-7,8-dihydropteridine diphosphate and 4-aminobenzoate
Step 1 of 2: dihydropteroate synthase (EC 2.5.1.15). Genes: folP (ATZ99_11200, A0A162MKL1)
  (7,8-dihydropterin-6-yl)methyl diphosphate + 4-aminobenzoate = 7,8-dihydropteroate + diphosphate [RHEA:19949]
